Organism: Cicer arietinum

Inferred computationally, by protein orthology, from the curated rice pathway; names of forms and residue numbers follow that pathway's proteins.

Steps:

(1) Lysine decarboxylase
Inputs: L-Lys
Outputs: CO2 + cadaverine
Takes place in: cytosol
Catalyst: adenosinemethionine decarboxylase with lysine decarboxylase activity, lysine decarboxylase activity (EC 4.1.1.18)
Where:
  L-Lys = L-lysinium(1+)
  adenosinemethionine decarboxylase with lysine decarboxylase activity = any of Homologues of adenosinemethionine decarboxylase (LOC_Os04g42090), Homologues of adenosinemethionine decarboxylase (LOC_Os09g25625)
  Homologues of adenosinemethionine decarboxylase (LOC_Os04g42090) = any of Ca_22154, Ca_15995
  Homologues of adenosinemethionine decarboxylase (LOC_Os09g25625) = any of Ca_22154, Ca_15995

Genes (2): Ca_15995, Ca_22154

Pathway: Lysine degradation I
Plant Reactome R-CAR-1119446; GO: L-lysine catabolic process (GO:0019477)

Part of: Amino acid catabolism